Protein lipoylation via exogenous pathway in Desulfomicrobium norvegicum

Class: Protein modification. Proteins placed by automatic annotation (unreviewed entries).

Sub-pathway: protein N(6)-(lipoyl)lysine from lipoate
Step 1 of 2: lipoate--protein ligase (EC 6.3.1.20). Genes: SAMN05421830_11260 (A0A8G2FFG1)
  L-lysyl-[lipoyl-carrier protein] + (R)-lipoate + ATP = N(6)-[(R)-lipoyl]-L-lysyl-[lipoyl-carrier protein] + AMP + diphosphate + H(+) [RHEA:49288]
